Aminobenzoate degradation in Burkholderia multivorans (strain ATCC 17616 / 249)
Subsystem of Path2Models BMID000000140961, a genome-scale metabolic model of Burkholderia multivorans (strain ATCC 17616 / 249). It holds 25 reactions and 36 genes.
The model assigns no subsystems; reactions are grouped by the KEGG pathway of their KEGG reaction, so a group may be only a fragment of its pathway. Arrows are two-way because the pipeline did not curate directions.

- H2O + crotonoyl-CoA(4-) <-> (S)-3-hydroxybutanoyl-CoA(4-) in the intracellular. (S)-3-Hydroxybutanoyl-CoA hydro-lyase (EC 4.2.1.-, 4.2.1.116, 4.2.1.17, 4.2.1.55), encoded by Bmul_0393 or Bmul_2850 or MetaCyc_GIYO_3393_MONOMER.
- H2O + Benzoyl phosphate <-> 2 H(+) + benzoate + phosphate in the intracellular. Benzoyl phosphate phosphohydrolase (EC 3.6.1.7), encoded by Bmul_3258.
- H2O + benzaldehyde + NAD(+) <-> 2 H(+) + NADH(2-) + benzoate in the intracellular. Benzaldehyde:NAD+ oxidoreductase (EC 1.17.1.4, 1.2.1.21, 1.2.1.24, 1.2.1.28, 1.2.1.29, 1.2.1.3, 1.2.1.36, 1.2.1.39, 1.2.1.5, 1.2.1.64, 1.5.1.12), encoded by Bmul_0715 or MetaCyc_GIYO_5310_MONOMER or MetaCyc_GIYO_2543_MONOMER.
- 2 H2O + benzonitrile <-> NH4(+) + benzoate in the intracellular. Nitrile aminohydrolase (EC 3.5.5.1, 3.5.5.5, 3.5.5.7), encoded by Bmul_2644 or Bmul_2680.
- H2O + benzamide <-> NH4(+) + benzoate in the intracellular. Acylamide aminohydrolase (EC 3.5.1.13, 3.5.1.4, 3.5.5.1), encoded by Bmul_0183 or Bmul_4003 or Bmul_5086.
- H2O + benzaldehyde + NADP(+) <-> 2 H(+) + benzoate + NADPH in the intracellular. benzaldehyde:NADP+ oxidoreductase (EC 1.2.1.28, 1.2.1.5, 1.2.1.7), encoded by Bmul_0715.
- 3 H(+) + NADH(2-) + anthranilate + dioxygen <-> CO(2) + NH4(+) + catechol + NAD(+) in the intracellular. Anthranilate,NADH:oxygen oxidoreductase (1,2-hydroxylating, deaminating, decarboxylating) (EC 1.14.12.1), encoded by Bmul_0616 or Bmul_0617 or Bmul_3982 or Bmul_3994 or Bmul_4954 or Bmul_4955 or Bmul_4956 or Bmul_4957.
- 3 H(+) + anthranilate + dioxygen + NADPH <-> CO(2) + NH4(+) + catechol + NADP(+) in the intracellular. Anthranilate,NADPH:oxygen oxidoreductase (1,2-hydroxylating, deaminating, decarboxylating) (EC 1.14.12.1), encoded by Bmul_0616 or Bmul_0617 or Bmul_3982 or Bmul_3994 or Bmul_4954 or Bmul_4955 or Bmul_4956 or Bmul_4957.
- H(+) + phenylglyoxylate <-> CO(2) + benzaldehyde in the intracellular. benzoylformate carboxy-lyase (benzaldehyde-forming) (EC 4.1.1.7), encoded by Bmul_0714 or MetaCyc_GIYO_2544_MONOMER.
- H(+) + 4-hydroxyphenylglyoxylate <-> CO(2) + 4-hydroxybenzaldehyde in the intracellular. 4-Hydroxybenzoylformate carboxy-lyase (EC 4.1.1.7), encoded by Bmul_0714 or MetaCyc_GIYO_2544_MONOMER.
- H2O + 4-hydroxybenzaldehyde + NAD(+) <-> 2 H(+) + NADH(2-) + 4-hydroxybenzoate in the intracellular. 4-hydroxybenzaldehyde:NAD+ oxidoreductase (EC 1.17.1.4, 1.2.1.28, 1.2.1.64, 1.2.1.67), encoded by Bmul_0715.
- H2O + NADP(+) + 4-hydroxybenzaldehyde <-> 2 H(+) + 4-hydroxybenzoate + NADPH in the intracellular. 4-Hydroxybenzaldehyde:NADP+ oxidoreductase (EC 1.2.1.-, 1.2.1.64, 1.2.1.7), encoded by Bmul_0715.
- diphosphate(3-) + AMP + 4-hydroxybenzoyl-CoA(4-) <-> CoA + 4-hydroxybenzoate + ATP in the intracellular. 4-Hydroxybenzoate:CoA ligase (AMP-forming) (EC 6.2.1.27), no gene assigned.
- H2O + 3,4-dihydroxybenzoate + formaldehyde + NAD(+) <-> H(+) + NADH(2-) + dioxygen + vanillate in the intracellular. vanillate:oxygen oxidoreductase (demethylating) (EC 1.14.13.82), encoded by Bmul_3213 or Bmul_3214 or Bmul_5072 or MetaCyc_GIYO_4515_MONOMER or MetaCyc_GIYO_5307_MONOMER or MetaCyc_GIYO_5308_MONOMER or MetaCyc_GIYO_6139_MONOMER.
- H2O + NADP(+) + benzene-1,2,4-triol <-> H(+) + hydroquinone + dioxygen + NADPH in the intracellular. R06851 (EC 1.14.13.-), encoded by Bmul_6116.
- 2 H(+) + (1E)-4-oxobut-1-ene-1,2,4-tricarboxylate <-> dioxygen + gallate in the intracellular. Gallate:oxygen 4,5-oxidoreductase (decyclizing) (EC 1.13.11.57, 1.13.11.8), encoded by Bmul_6041.
- H(+) + 4-Carboxy-2-hydroxymuconate semialdehyde <-> 3,4-dihydroxybenzoate + dioxygen in the intracellular. Protocatechuate:oxygen 4,5-oxidoreductase (decyclizing) (EC 1.13.11.8), encoded by MetaCyc_GIYO_5482_MONOMER.
- H(+) + cob(I)alamin + vanillate <-> 3,4-dihydroxybenzoate + Methylcobalamin in the intracellular. R07668 (EC 2.1.1.-), encoded by Bmul_3213 or Bmul_3214 or Bmul_5072.
- 3,4-dihydroxybenzoate + 5-methyltetrahydrofolate(2-) <-> (6S)-5,6,7,8-tetrahydrofolate + vanillate in the intracellular. RXN-2.c (EC 2.1.1.-), encoded by Bmul_3213 or Bmul_3214 or Bmul_5072.
- H(+) + 2-oxo-2H-pyran-4,6-dicarboxylate + methanol <-> 3-O-methylgallate + dioxygen in the intracellular. 3-O-Methylgallate:oxygen 4,5-oxidoreductase (decyclizing) (EC 1.13.11.-, 1.13.11.8), encoded by MetaCyc_GIYO_5482_MONOMER.
- H(+) + 2-oxo-2H-pyran-4,6-dicarboxylate + NADPH <-> 4-carboxy-2-hydroxymuconate semialdehyde hemiacetal + NADP(+) in the intracellular. 4-carboxy-2-hydroxymuconate semialdehyde hemiacetal:NADP+ 2-oxidoreductase (EC 1.1.1.312, 1.2.1.45), no gene assigned.
- 4-carboxy-2-hydroxymuconate semialdehyde hemiacetal <-> 4-Carboxy-2-hydroxymuconate semialdehyde in the intracellular. 2-Hydroxy-2-hydropyrone-4,6-dicarboxylate lyase (decyclizing) (EC 5.5.1.1), no gene assigned.
- H(+) + (1E)-4-oxobut-1-ene-1,2,4-tricarboxylate <-> 2-oxo-2H-pyran-4,6-dicarboxylate + H2O in the intracellular. 2-pyrone-4,6-dicarboxylate lactonohydrolase (EC 3.1.1.57), no gene assigned.
- (S)-mandelate <-> (R)-mandelate in the intracellular. mandelate racemase (EC 5.1.2.2), encoded by MetaCyc_GIYO_6126_MONOMER or MetaCyc_GIYO_4917_MONOMER or MetaCyc_GIYO_5985_MONOMER.
- 2 H(+) + reduced ferredoxin + 4-hydroxybenzoyl-CoA(4-) <-> oxidized ferredoxin + H2O + benzoyl-CoA in the intracellular. benzoyl-CoA:acceptor oxidoreductase (EC 1.3.7.9), encoded by MetaCyc_GIYO_4302_MONOMER.